Pathway: Vitamin B6 metabolism - Malaciobacter canalis
KEGG pathway acaa00750
Organism: Malaciobacter canalis (Prokaryotes > Bacteria > Campylobacterota > Malaciobacter)
The steps and any description are KEGG's general ones. This genome's genes are matched to them by orthology.
Class: Metabolism > Metabolism of cofactors and vitamins

Pyridoxal phosphate biosynthesis, erythrose-4P => pyridoxal-P (module M00124, partly present):
Step 1: D-Erythrose 4-phosphate <=> 4-Phospho-D-erythronate. Reaction R01825. No gene is listed for this step.
Step 2: 4-Phospho-D-erythronate <=> 2-Oxo-3-hydroxy-4-phosphobutanoate. Reaction R04210. No gene is listed for this step.
Step 3: 2-Oxo-3-hydroxy-4-phosphobutanoate <=> O-Phospho-4-hydroxy-L-threonine. Reaction R05085. No gene is listed for this step.
Step 4: O-Phospho-4-hydroxy-L-threonine => 2-Amino-3-oxo-4-phosphonooxybutyrate. O-Phospho-4-hydroxy-L-threonine + NAD+ <=> 2-Amino-3-oxo-4-phosphonooxybutyrate + NADH + H+ (R05681, EC 1.1.1.262). Catalysed by 4-hydroxythreonine-4-phosphate dehydrogenase: pdxA (ACAN_0847).
Step 5: 2-Amino-3-oxo-4-phosphonooxybutyrate => 3-Amino-2-oxopropyl phosphate. 2-Amino-3-oxo-4-phosphonooxybutyrate <=> 3-Amino-2-oxopropyl phosphate + CO2 (R07406, EC 1.1.1.262). Catalysed by 4-hydroxythreonine-4-phosphate dehydrogenase: pdxA.
Step 6: 3-Amino-2-oxopropyl phosphate => Pyridoxine phosphate. 3-Amino-2-oxopropyl phosphate + 1-Deoxy-D-xylulose 5-phosphate <=> Pyridoxine phosphate + Orthophosphate + 2 H2O (R05838, EC 2.6.99.2). Catalysed by pyridoxine 5-phosphate synthase: pdxJ (ACAN_0848).
Step 7: Pyridoxine phosphate => Pyridoxal phosphate. Pyridoxine phosphate + Oxygen <=> Hydrogen peroxide + Pyridoxal phosphate (R00278, EC 1.4.3.5). Catalysed by pyridoxamine 5'-phosphate oxidase: pdxH (ACAN_1704).

Further reactions:
- O-Phospho-4-hydroxy-L-threonine => 4-Hydroxy-L-threonine. O-Phospho-4-hydroxy-L-threonine + H2O <=> 4-Hydroxy-L-threonine + Orthophosphate (R05086, EC 4.2.3.1). Catalysed by threonine synthase: thrC (ACAN_0422), ACAN_1239.
- Pyridoxine <=> Pyridoxal. Pyridoxine + Oxygen <=> Pyridoxal + Hydrogen peroxide (R01711, EC 1.4.3.5). Catalysed by pyridoxamine 5'-phosphate oxidase: pdxH.
- Pyridoxamine phosphate => Pyridoxal phosphate. Pyridoxamine phosphate + H2O + Oxygen <=> Pyridoxal phosphate + Ammonia + Hydrogen peroxide (R00277, EC 1.4.3.5). Catalysed by pyridoxamine 5'-phosphate oxidase: pdxH.
- Pyridoxamine <=> Pyridoxal. Pyridoxamine + H2O + Oxygen <=> Pyridoxal + Ammonia + Hydrogen peroxide (R01710, EC 1.4.3.5). Catalysed by pyridoxamine 5'-phosphate oxidase: pdxH.
